Neisseria gonorrhoeae 12_395p

Carbohydrate-active enzymes of this genome, by CAZy family (locus or protein name [GenBank protein]).
Taxonomy ID: 485
Lineage: cellular organisms; Bacteria; Pseudomonadati; Pseudomonadota; Betaproteobacteria; Neisseriales; Neisseriaceae; Neisseria
Glycoside Hydrolases (GH) in 11 proteins; GlycosylTransferases (GT) in 23 proteins; Carbohydrate Esterases (CE) in 1 proteins; Carbohydrate-Binding Modules (CBM) in 3 proteins

GH3 (1): WHOV_00144C (NagZ) [SBO60372.1]
GH23 (2): WHOV_02404C (SlT) [SBO77746.1]; WHOV_00660 [SBO64953.1]
GH23+CBM50+CBM50 (1): WHOV_01182 (MltD) [SBO69768.1]
GH65 (2): WHOV_01682C (fragment) [SBO75467.1]; WHOV_01683C (KojP) (fragment) [SBO75472.1]
GH102 (1): WHOV_01993 (MltA) [SBO76964.1]
GH103 (1): WHOV_01163C (MltB) [SBO69600.1]
GH104 (1): WHOV_00959C [SBO67660.1]
GHnc (2): WHOV_00980C [SBO67863.1]; WHOV_01946 [SBO76761.1]
GT2 (5): WHOV_01440 (LgtF) [SBO74176.1]; WHOV_02423 (KfoC) [SBO77782.1]; WHOV_01335 (PgaC) (fragment) [SBO73204.1]; WHOV_02427 (fragment) [SBO77790.1]; WHOV_00285 (fragment) [SBO61570.1]
GT4 (5): WHOV_01441 (MshA) [SBO74182.1]; WHOV_02338C (MfpsA) [SBO77622.1]; WHOV_02322C [SBO77592.1]; WHOV_00507C (fragment) [SBO63582.1]; WHOV_00506C (PimB) (fragment) [SBO63571.1]
GT8 (2): WHOV_02425 (Lgtc_1) (fragment) [SBO77786.1]; WHOV_02426 (Lgtc_2) (fragment) [SBO77788.1]
GT9 (2): WHOV_00714 (RfaF) [SBO65421.1]; WHOV_02119C (RfaC) [SBO77187.1]
GT19 (1): WHOV_02298 (LpxB) [SBO77552.1]
GT25 (2): WHOV_02428 (Lex1_2) [SBO77792.1]; WHOV_02424 (Lex1_1) [SBO77784.1]
GT28 (1): WHOV_01644C (MurG) [SBO75260.1]
GT30 (1): WHOV_02139C (WaaA) [SBO77223.1]
GT51 (2): WHOV_00104 (MrcA) [SBO60032.1]; WHOV_01723 (MtgA) [SBO75655.1]
GT52 (1): WHOV_00605 (LsT) [SBO64432.1]
GT119 (1): WHOV_01645C (FtsW) [SBO75265.1]
CE11 (1): WHOV_01977 (LpxC) [SBO76921.1]
CBM50 (2): WHOV_02193C [SBO77307.1]; WHOV_00637 (NlpD) [SBO64739.1]